Glycerophospholipid metabolism in Gardnerella massiliensis
Subsystem of 2759694.3 (emmamglass/bacterialvaginosis_interactions), a genome-scale metabolic model of Gardnerella massiliensis. It holds 7 reactions and 6 genes.
The model file names no subsystems; reactions are grouped by the subsystem or pathway that their identifiers have in BiGG, VMH, KEGG or MetaCyc, so a group may be only a fragment of its pathway.
Gene identifiers with a prefix, such as gva:HMPREF0424_0805, appear to be sequence matches in KEGG and can belong to other species.

1. CTP:phosphatidate cytidyltransferase, EC 2.7.7.41
   CTP + 1,2-diacyl-sn-glycerol 3-phosphate <=> CDP-diacylglycerol + PPi  (cytosol)
   Genes: gva:HMPREF0424_0805

2. CDPdiacylglycerol:sn-glycerol-3-phosphate 3-phosphatidyltransferase, EC 2.7.8.5
   Glycerol-3-phosphate + CDP-diacylglycerol <=> CMP + Phosphatidylglycerophosphate + H+  (cytosol)
   Genes: gva:HMPREF0424_0840 or gva:HMPREF0424_1023

3. Cdp-Diacylglycerol:Phosphatidylglycerol 3-Phosphatidyltransferase, EC 2.7.8.-
   CDP-diacylglycerol + Phosphatidylglycerol <=> Cardiolipin + CMP + H+  (cytosol)
   Genes: gva:HMPREF0424_0802

4. cardiolipin synthase, EC 2.7.8.-
   2 Phosphatidylglycerol <=> Cardiolipin + Glycerol  (cytosol)
   Genes: xph:XppCFBP6546_13635

5. 1.1.1.8-RXN, EC 1.1.1.94
   Glycerol-3-phosphate + NAD <=> Glycerone-phosphate + NADH + H+  (cytosol)
   Genes: gva:HMPREF0424_1234

6. Glycerol-3-Phosphate Dehydrogenase (Nad(P)+)-(Nadp), EC 1.1.1.94
   NADP + Glycerol-3-phosphate <=> NADPH + H+ + Glycerone-phosphate  (cytosol)
   Genes: gva:HMPREF0424_1234

7. CTP:sn-glycerol-3-phosphate cytidylyltransferase, EC 2.7.7.39
   CTP + Glycerol-3-phosphate <=> PPi + CDPglycerol  (cytosol)

Genes: gva:HMPREF0424_0805, gva:HMPREF0424_1234, gva:HMPREF0424_0840, gva:HMPREF0424_1023, xph:XppCFBP6546_13635, gva:HMPREF0424_0802